Organism: Phyllostachys edulis
Source: MosobambooCyc enzyme list, placed on PMN pathways by enzyme name (computationally predicted pathway/genome database)

Steps:
1. UDP-N-acetyl-α-D-glucosamine + a (3R)-3-hydroxytetradecanoyl-[acp] => UDP-3-O-[(3R)-3-hydroxymyristoyl]-N-acetyl-α-D-glucosamine + a soluble [acyl-carrier protein] (EC 2.3.1.129)
   enzyme: UDP-N-acetylglucosamine acyltransferase, encoded by PH02Gene25349, PH02Gene45372
2. UDP-3-O-[(3R)-3-hydroxymyristoyl]-N-acetyl-α-D-glucosamine + H2O => UDP-3-O-[(3R)-3-hydroxymyristoyl]-α-D-glucosamine + acetate (EC 3.5.1.108)
   enzyme: UDP-3-O-acyl-N-acetylglucosamine deacetylase, encoded by PH02Gene26605
3. a (3R)-3-hydroxytetradecanoyl-[acp] + UDP-3-O-[(3R)-3-hydroxymyristoyl]-α-D-glucosamine => UDP-2-N,3-O-bis[(3R)-3-hydroxytetradecanoyl]-α-D-glucosamine + a soluble [acyl-carrier protein] + H+ (EC 2.3.1.191)
   enzyme: UDP-3-O-(3-hydroxymyristoyl)glucosamine N-acyltransferase, encoded by PH02Gene12907
4. H2O + UDP-2-N,3-O-bis[(3R)-3-hydroxytetradecanoyl]-α-D-glucosamine => 2 H+ + lipid X (E. coli) + UMP (EC 3.6.1.54)
   no enzyme is linked to this step in the database
5. lipid X (E. coli) + UDP-2-N,3-O-bis[(3R)-3-hydroxytetradecanoyl]-α-D-glucosamine => lipid A disaccharide (E. coli) + UDP + H+ (EC 2.4.1.182)
   enzyme: lipid A disaccharide synthase, encoded by PH02Gene14746, PH02Gene17552
6. lipid A disaccharide (E. coli) + ATP => lipid IVA (E. coli) + ADP + H+ (EC 2.7.1.130)
   enzyme: tetraacyldisaccharide 4'-kinase, encoded by PH02Gene36517, PH02Gene41468

Genes (8): PH02Gene25349, PH02Gene45372, PH02Gene26605, PH02Gene12907, PH02Gene14746, PH02Gene17552, PH02Gene36517, PH02Gene41468

The pathway described above is: lipid IVA biosynthesis

Identifier: NAGLIPASYN-PWY
Synonyms: lipid-A-precursor biosynthesis (E. coli)
Pathway class: Lipid IVA Biosynthesis
Linked pathways: UDP-N-acetyl-α-D-glucosamine -> UDP-N-acetyl-D-glucosamine biosynthesis I; lipid IVA (E. coli) -> Kdo transfer to lipid IVA I; a (3R)-3-hydroxytetradecanoyl-[acp] -> palmitate biosynthesis II (bacteria and plants)
Evidence in the reference record: experimental

Summary (from the reference record of this pathway):
Lipid A is a major cell envelop component of Gram-negative bacteria. There is no evidence of existence of lipid A in plants. However many gene homologous of the pathway have been identified from the Arabidopsis genome. It suggests that plants may use a similar pathway in synthesizing structural-similar compounds.
